Adenosylcobalamin biosynthesis in Halanaeroarchaeum sulfurireducens

Class: Cofactor biosynthesis. Proteins placed by automatic annotation (unreviewed entries).

Sub-pathway: adenosylcobalamin from cob(II)yrinate a,c-diamide
Step 7 of 7: adenosylcobinamide-GDP ribazoletransferase (EC 2.7.8.26). Genes: cobS (HLASF_0302, A0A0F7PAY9)
  alpha-ribazole + adenosylcob(III)inamide-GDP = adenosylcob(III)alamin + GMP + H(+) [RHEA:16049]
  alpha-ribazole 5'-phosphate + adenosylcob(III)inamide-GDP = adenosylcob(III)alamin 5'-phosphate + GMP + H(+) [RHEA:23560]

Not placed at a step:
Other members. Genes: cobD (HLASF_0303, A0A0F7P9D3), cobQ (HLASF_0297, A0A0F7PAY4)
